# Galactose metabolism - Streptomyces lavendulae subsp. lavendulae
KEGG pathway slx00052
Organism: Streptomyces lavendulae subsp. lavendulae (Prokaryotes > Bacteria > Actinomycetota > Streptomyces)
Genes are placed on KEGG's reference pathway by orthology. The organism may not use every step.
Class: Metabolism > Carbohydrate metabolism

Galactose degradation, Leloir pathway, galactose => alpha-D-glucose-1P (module M00632, complete in this genome)
Step 1: D-Galactose <=> alpha-D-Galactose (R10619, EC 5.1.3.3). Catalysed by aldose 1-epimerase: SLAV_20315, galM (SLAV_34540).
Step 2: alpha-D-Galactose => alpha-D-Galactose 1-phosphate. ATP + alpha-D-Galactose <=> ADP + alpha-D-Galactose 1-phosphate (R01092, EC 2.7.1.6). Catalysed by galactokinase: galK (SLAV_02520).
Step 3: alpha-D-Galactose 1-phosphate + UDP-glucose <=> UDP-alpha-D-galactose + D-Glucose 1-phosphate. UDP-glucose + alpha-D-Galactose 1-phosphate <=> D-Glucose 1-phosphate + UDP-alpha-D-galactose (R00955, EC 2.7.7.12). Catalysed by UDPglucose--hexose-1-phosphate uridylyltransferase: galT (SLAV_02525).
Step 4: UDP-alpha-D-galactose <=> UDP-glucose. UDP-glucose <=> UDP-alpha-D-galactose (R00291, EC 5.1.3.2). Catalysed by UDP-glucose 4-epimerase: galE2 (SLAV_21470), galE3 (SLAV_22380), galE4 (SLAV_24600), galE5 (SLAV_34700).

Further reactions
  D-Tagatose 6-phosphate <=> D-Tagatose 1,6-bisphosphate. D-Tagatose 6-phosphate + ATP <=> D-Tagatose 1,6-bisphosphate + ADP (R03236, EC 2.7.1.11). Catalysed by ATP-dependent phosphofructokinase / diphosphate-dependent phosphofructokinase: pfp1 (SLAV_12675), pfkA1 (SLAV_26605), pfp2 (SLAV_31335).
  alpha-D-Glucose <=> alpha-D-Glucose 6-phosphate. ATP + alpha-D-Glucose <=> ADP + alpha-D-Glucose 6-phosphate (R01786, EC 2.7.1.2). Catalysed by glucokinase: glkA1 (SLAV_00900), glkA2 (SLAV_08615), glkA3 (SLAV_10990), glkA4 (SLAV_17525), glkA5 (SLAV_26570), glkA6 (SLAV_38490).
  Galactan => D-Galactose. Galactan + H2O <=> D-Galactose + Galactan (R01105, EC 3.2.1.23). Catalysed by beta-galactosidase: bga1 (SLAV_00890), bga2 (SLAV_02480), bga3 (SLAV_05080), bga4 (SLAV_38500).
  alpha-D-Galactosyl-(1->3)-1D-myo-inositol <=> D-Galactose + myo-Inositol. alpha-D-Galactosyl-(1->3)-1D-myo-inositol + H2O <=> myo-Inositol + D-Galactose (R01194, EC 3.2.1.22). Catalysed by alpha-galactosidase: rafA1 (SLAV_02510), rafA2 (SLAV_02535), agaA (SLAV_06795), rafA3 (SLAV_36895).
  Raffinose => Sucrose. Raffinose + H2O <=> D-Galactose + Sucrose (R01103, EC 3.2.1.22). Catalysed by alpha-galactosidase: rafA1, rafA2, agaA, rafA3.
  Sucrose => D-Glucose + D-Fructose. Sucrose + H2O <=> D-Fructose + D-Glucose (R00801, EC 3.2.1.20). Catalysed by alpha-glucosidase: malL1 (SLAV_26070), malL2 (SLAV_26090), yicI (SLAV_30780), malL3 (SLAV_34830).
  Melibiose => D-Galactose + D-Glucose. Melibiose + H2O <=> D-Galactose + D-Glucose (R01101, EC 3.2.1.22). Catalysed by alpha-galactosidase: rafA1, rafA2, agaA, rafA3.
  Stachyose => D-Galactose + Raffinose. Stachyose + H2O <=> Raffinose + D-Galactose (R03634, EC 3.2.1.22). Catalysed by alpha-galactosidase: rafA1, rafA2, agaA, rafA3.
  D-Gal alpha 1->6D-Gal alpha 1->6D-Glucose => Melibiose + D-Galactose. D-Gal alpha 1->6D-Gal alpha 1->6D-Glucose + H2O <=> D-Galactose + Melibiose (R05549, EC 3.2.1.22). Catalysed by alpha-galactosidase: rafA1, rafA2, agaA, rafA3.
  D-Glucose 1-phosphate <=> UDP-glucose. UTP + D-Glucose 1-phosphate <=> Diphosphate + UDP-glucose (R00289, EC 2.7.7.9). Catalysed by UTP--glucose-1-phosphate uridylyltransferase: gtaB (SLAV_22195).
  3-beta-D-Galactosyl-sn-glycerol <=> Glycerol + D-Galactose. 3-beta-D-Galactosyl-sn-glycerol + H2O <=> D-Galactose + Glycerol (R01104, EC 3.2.1.22). Catalysed by alpha-galactosidase: rafA1, rafA2, agaA, rafA3.
  Epimelibiose <=> D-Mannose + D-Galactose. Epimelibiose + H2O <=> D-Mannose + D-Galactose (R01329, EC 3.2.1.22). Catalysed by alpha-galactosidase: rafA1, rafA2, agaA, rafA3.
  Melibiitol <=> D-Sorbitol + D-Galactose. Melibiitol + H2O <=> D-Sorbitol + D-Galactose (R02926, EC 3.2.1.22). Catalysed by alpha-galactosidase: rafA1, rafA2, agaA, rafA3.

Modules complete in this genome
  Galactose degradation, Leloir pathway, galactose => alpha-D-glucose-1P (M00632)
  UDP-Gal biosynthesis, Gal => UDP-Gal (M00554)
